Molybdopterin biosynthesis in Pyrolobus fumarii 1A

Genome GCF_000223395.1 (Crenarchaeota); 11 of 12 orthologous groups present.

- ModA, ABC-type molybdate transport system, periplasmic component (COG0725): PYRFU_RS01925 (WP_014025922.1, 281 aa)
- ModB, ABC-type molybdate transport system, permease component (COG4149): PYRFU_RS01930 (WP_244403883.1, 251 aa)
- MoaA, GTP 3',8-cyclase MoaA (COG2896; EC 4.1.99.22): PYRFU_RS07575 (WP_014027073.1, 354 aa)
  GTP + AH2 + S-adenosyl-L-methionine = (8S)-3',8-cyclo-7,8-dihydroguanosine 5'-triphosphate + 5'-deoxyadenosine + L-methionine + A + H(+)
- MoaC, Molybdenum cofactor biosynthesis enzyme MoaC (COG0315; EC 4.6.1.17): PYRFU_RS09515 (WP_048192076.1, 145 aa)
  (8S)-3',8-cyclo-7,8-dihydroguanosine 5'-triphosphate = cyclic pyranopterin phosphate + diphosphate
- MoaE, Molybdopterin synthase catalytic subunit MoaE (COG0314; EC 2.8.1.12): PYRFU_RS01285 (WP_014025794.1, 242 aa), PYRFU_RS07075 (WP_014026975.1, 127 aa)
  2 [molybdopterin-synthase sulfur-carrier protein]-C-terminal-Gly-aminoethanethioate + cyclic pyranopterin phosphate + H2O = molybdopterin + 2 [molybdopterin-synthase sulfur-carrier protein]-C-terminal Gly-Gly + 2 H(+)
- MoaD, Molybdopterin synthase sulfur carrier subunit MoaD (COG1977; EC 2.8.1.12): PYRFU_RS01285 (WP_014025794.1, 242 aa), PYRFU_RS08860 (WP_014027336.1, 94 aa), PYRFU_RS08870 (WP_014027338.1, 95 aa)
  2 [molybdopterin-synthase sulfur-carrier protein]-C-terminal-Gly-aminoethanethioate + cyclic pyranopterin phosphate + H2O = molybdopterin + 2 [molybdopterin-synthase sulfur-carrier protein]-C-terminal Gly-Gly + 2 H(+)
- MobA, Molybdopterin-guanine dinucleotide biosynthesis protein A (COG0746; EC 2.7.7.77): PYRFU_RS05695 (WP_014026687.1, 285 aa)
  Mo-molybdopterin + GTP + H(+) = Mo-molybdopterin guanine dinucleotide + diphosphate
- MobB, Molybdopterin-guanine dinucleotide biosynthesis adapter protein (COG1763): PYRFU_RS09890 (WP_014026351.1, 146 aa)
- ThiF, Molybdopterin biosynthesis adenylyltransferase (COG0476; EC 2.7.7.80): PYRFU_RS01280 (WP_014025793.1, 246 aa)
  [molybdopterin-synthase sulfur-carrier protein]-C-terminal Gly-Gly + ATP + H(+) = [molybdopterin-synthase sulfur-carrier protein]-C-terminal Gly-Gly-AMP + diphosphate
- MoeA, Molybdopterin Mo-transferase (COG0303; EC 2.10.1.1): PYRFU_RS07295 (WP_014027018.1, 570 aa), PYRFU_RS07300 (WP_014027019.1, 430 aa)
  adenylyl-molybdopterin + molybdate = Mo-molybdopterin + AMP + H(+)
- MoaB, Molybdopterin adenylyltransferase MoaB/MogA (COG0521; EC 2.7.7.75): PYRFU_RS09750 (WP_209442495.1, 175 aa)
  molybdopterin + ATP + H(+) = adenylyl-molybdopterin + diphosphate
Not found in this genome: ModC (COG4148)
